Protein lipoylation via endogenous pathway in Sphingomonas desiccabilis

Class: Protein modification. Proteins placed by automatic annotation (unreviewed entries).

Sub-pathway: protein N(6)-(lipoyl)lysine from octanoyl-[acyl-carrier-protein]
Step 1 of 2: lipoyl(octanoyl) transferase (EC 2.3.1.181). Genes: lipB (EO081_02855, A0A4Q2J2C5)
  octanoyl-[ACP] + L-lysyl-[protein] = N(6)-octanoyl-L-lysyl-[protein] + holo-[ACP] + H(+) [RHEA:17665]
Step 2 of 2: lipoyl synthase (EC 2.8.1.8). Genes: lipA (EO081_06570, A0A4V1QPX2)
  [[Fe-S] cluster scaffold protein carrying a second [4Fe-4S](2+) cluster] + N(6)-octanoyl-L-lysyl-[protein] + 2 oxidized [2Fe-2S]-[ferredoxin] + 2 S-adenosyl-L-methionine + 4 H(+) = [[Fe-S] cluster scaffold protein] + N(6)-[(R)-dihydrolipoyl]-L-lysyl-[protein] + 4 Fe(3+) + 2 hydrogen sulfide + 2 5'-deoxyadenosine + 2 L-methionine + 2 reduced [2Fe-2S]-[ferredoxin] [RHEA:16585]
